A KEGG organism pathway
Organism: Sturnira hondurensis (Eukaryotes > Animals > Mammals > Chiroptera)
Genes are placed on KEGG's reference pathway by orthology. The organism may not use every step.

Genes:
- TYRO3 (118993552): tyrosine-protein kinase receptor TYRO3 [K05116; EC 2.7.10.1]
- CD209 (118994047): C-type lectin domain family 4 member L/M [K06563]
- PHB1 (118978112): prohibitin [K17080]
- MXRA8 (118998200): matrix remodeling-associated protein 8 [K24402]

This pathway is Virion - Flavivirus and Alphavirus - Sturnira hondurensis.
KEGG pathway shon03264
Class: Genetic Information Processing > Information processing in viruses
